Organism: Mus musculus (translated from human by orthology)

Regulation collected from pathway and interaction resources:
Binding partners, no direction known: Mcm10 [HINT, HuRI, IntAct; PMID 33961781, 32296183]; Neb [HINT, Lit-BM-17; PMID 24960163, 30986853]

Target: Klhl40
Identifier: A0A0R4J166